Folate metabolism in Komagataella phaffii GS115
Subsystem of iMT1026V3 (YeastsModels), a genome-scale metabolic model of Komagataella phaffii GS115. It holds 5 reactions and 1 gene.

1. Dihydroneopterin triphosphate pyrophosphatase, EC 3.6.1.-
   H2O + 2-Amino-4-hydroxy-6-(erythro-1,2,3-trihydroxypropyl)dihydropteridine triphosphate => Diphosphate + H+ + Dihydroneopterin monophosphate  (cytosol)

2. aminomethyltransferase, EC 2.1.2.10
   H2O + 5,10-Methenyltetrahydrofolate => H+ + 5-Formyltetrahydrofolate  (cytosol)

3. formyltetrahydrofolate dehydrogenase, EC 1.5.1.6
   H2O + NADP + 10-Formyltetrahydrofolate => H+ + CO2 + NADPH + Tetrahydrofolate  (cytosol)

4. formyltetrahydrofolate dehydrogenase, EC 1.5.1.6
   H2O + NADP + 10-Formyltetrahydrofolate => H+ + CO2 + NADPH + Tetrahydrofolate  (mitochondria)

5. 5-formethyltetrahydrofolate cyclo-ligase, mitochondrial, EC 6.3.3.2
   ATP + 5-Formyltetrahydrofolate => Phosphate + ADP + 5,10-Methenyltetrahydrofolate  (mitochondria)
   Genes: PAS_chr4_0247